Organism: Rhodonellum psychrophilum GCM71 = DSM 17998. Proteins placed by automatic annotation (unreviewed entries).

Sub-pathway: chorismate from D-erythrose 4-phosphate and phosphoenolpyruvate
Step 3 of 7: 3-dehydroquinate dehydratase (EC 4.2.1.10). Genes: aroQ (P872_22550, U5C4Y4)
  3-dehydroquinate = 3-dehydroshikimate + H2O [RHEA:21096]
Step 5 of 7: shikimate kinase (EC 2.7.1.71). Genes: aroK (P872_15105, U5C626)
  shikimate + ATP = 3-phosphoshikimate + ADP + H(+) [RHEA:13121]
Step 6 of 7: 3-phosphoshikimate 1-carboxyvinyltransferase (EC 2.5.1.19). Genes: P872_14605 (U5C379)
  3-phosphoshikimate + phosphoenolpyruvate = 5-O-(1-carboxyvinyl)-3-phosphoshikimate + phosphate [RHEA:21256]
Step 7 of 7: chorismate synthase (EC 4.2.3.5). Genes: aroC (P872_02220, U5BTE0)
  5-O-(1-carboxyvinyl)-3-phosphoshikimate = chorismate + phosphate [RHEA:21020]

Pathway: chorismate biosynthesis (metabolic intermediate biosynthesis) in Rhodonellum psychrophilum GCM71 = DSM 17998.
